MapMan bin: Lipid metabolism > sphingolipid biosynthesis
Species: Ananas comosus
Database: MapMan bin assignment (PLAZA 5.0)
Identifier: 5.4
Parent bin: Lipid metabolism
Child terms with annotated genes: Lipid metabolism > sphingolipid biosynthesis > serine C-palmitoyltransferase complex (6); Lipid metabolism > sphingolipid biosynthesis > delta-8 sphingolipid desaturase (SLD) (2); Lipid metabolism > sphingolipid biosynthesis > sphingolipid fatty acid 2-hydroxylase (FAH) (2); Lipid metabolism > sphingolipid biosynthesis > ceramide glucosyltransferase (GCS) (1); Lipid metabolism > sphingolipid biosynthesis > ceramide kinase (2); Lipid metabolism > sphingolipid biosynthesis > glycosylinositol phosphorylceramide (GIPC) biosynthesis (6); Lipid metabolism > sphingolipid biosynthesis > serine C-palmitoyltransferase regulator (ORM) (3); Lipid metabolism > sphingolipid biosynthesis > ketosphinganine reductase (TSC10) (1); Lipid metabolism > sphingolipid biosynthesis > sphingobase hydroxylase (SBH) (5); Lipid metabolism > sphingolipid biosynthesis > delta-4 sphingolipid desaturase (DSD) (1); Lipid metabolism > sphingolipid biosynthesis > ceramide synthase (LOH) (3); Lipid metabolism > sphingolipid biosynthesis > sphingosine transfer protein (3); Lipid metabolism > sphingolipid biosynthesis > sphingoid long-chain base kinase (2); Lipid metabolism > sphingolipid biosynthesis > sphingoid long-chain base phosphate phosphatase (1)

Lipid metabolism > sphingolipid biosynthesis > serine C-palmitoyltransferase complex (6):
Aco003614 Aco010090 Aco013946 Aco017742 Aco017820 LOC109728891

Lipid metabolism > sphingolipid biosynthesis > delta-8 sphingolipid desaturase (SLD) (2):
LOC109717087, Aco006813

Lipid metabolism > sphingolipid biosynthesis > sphingolipid fatty acid 2-hydroxylase (FAH) (2):
- Aco002232
- Aco008665

Lipid metabolism > sphingolipid biosynthesis > ceramide glucosyltransferase (GCS) (1):
- LOC109710958 (uncharacterized LOC109710958)

Lipid metabolism > sphingolipid biosynthesis > ceramide kinase (2):
Aco029879 LOC109715616

Lipid metabolism > sphingolipid biosynthesis > glycosylinositol phosphorylceramide (GIPC) biosynthesis (6):
Aco016860, Aco014134, Aco005283, LOC109714313, LOC109708463, LOC109717413

Lipid metabolism > sphingolipid biosynthesis > serine C-palmitoyltransferase regulator (ORM) (3):
Aco023407, LOC109714024, Aco015587

Lipid metabolism > sphingolipid biosynthesis > ketosphinganine reductase (TSC10) (1):
LOC109707218

Lipid metabolism > sphingolipid biosynthesis > sphingobase hydroxylase (SBH) (5):
- Aco002873
- Aco005537
- Aco012643
- LOC109711326 (sphinganine C4-monooxygenase 1-like)
- LOC109721237 (sphinganine C4-monooxygenase 1-like)

Lipid metabolism > sphingolipid biosynthesis > delta-4 sphingolipid desaturase (DSD) (1):
- LOC109707005 (sphingolipid delta(4)-desaturase DES1-like)

Lipid metabolism > sphingolipid biosynthesis > ceramide synthase (LOH) (3):
- Aco023438
- LOC109728676 (ASC1-like protein 1)
- Aco023437

Lipid metabolism > sphingolipid biosynthesis > sphingosine transfer protein (3):
Aco008702, LOC109708387, LOC109714967

Lipid metabolism > sphingolipid biosynthesis > sphingoid long-chain base kinase (2):
Aco007561, Aco013283

Lipid metabolism > sphingolipid biosynthesis > sphingoid long-chain base phosphate phosphatase (1):
Aco020413
